Transport, extracellular in Erysipelatoclostridium ramosum ERR1203924 (part 2 of 2)
Subsystem of AGORA2 Erysipelatoclostridium ramosum ERR1203924, a genome-scale metabolic model of Erysipelatoclostridium ramosum ERR1203924, version 2.01. It holds 133 reactions and 167 genes.

61. Glycyl-L-tyrosine transport via ABC system (GLYTYRabc)
   ATP [cytosol] + Glycyl-L-tyrosine [extracellular space] + H2O [cytosol] → ADP [cytosol] + Glycyl-L-tyrosine [cytosol] + H+ [cytosol] + phosphate [cytosol]
   Genes: ERR1203924.contigs.RAST.CDS.681 or ERR1203924.contigs.RAST.CDS.683 or ERR1203924.contigs.RAST.CDS.682 or ERR1203924.contigs.RAST.CDS.680

62. Glycine Reversible Transport via Proton Symport (GLYt2r)
   Glycine [extracellular space] + H+ [extracellular space] ⇌ Glycine [cytosol] + H+ [cytosol]

63. guanine transport in via proton symport (GUAt2)
   Guanine [extracellular space] + H+ [extracellular space] → Guanine [cytosol] + H+ [cytosol]

64. H2O Transport via Diffusion (H2Ot)
   H2O [extracellular space] ⇌ H2O [cytosol]

65. Heme transport via ABC system (HEMEti), EC 3.6.3.41
   ATP [cytosol] + H2O [cytosol] + Protoheme [extracellular space] → ADP [cytosol] + H+ [cytosol] + Protoheme [cytosol] + phosphate [cytosol]

66. Mercury (Hg+2) ABC transporter (HG2abc)
   ATP [cytosol] + H2O [cytosol] + Hg2+ [cytosol] → ADP [cytosol] + H+ [cytosol] + Hg2+ [extracellular space] + phosphate [cytosol]
   Genes: ERR1203924.contigs.RAST.CDS.2473 or ERR1203924.contigs.RAST.CDS.2487 or ERR1203924.contigs.RAST.CDS.1590 or ERR1203924.contigs.RAST.CDS.873

67. L-histidine reversible transport via proton symport (HISt2r)
   H+ [extracellular space] + L-histidine [extracellular space] ⇌ H+ [cytosol] + L-histidine [cytosol]

68. Hypoxanthine Transport (HYXNt)
   Hypoxanthine [extracellular space] ⇌ Hypoxanthine [cytosol]
   Genes: ERR1203924.contigs.RAST.CDS.573

69. L-isoleucine reversible transport via proton symport (ILEt2r)
   H+ [extracellular space] + L-isoleucine [extracellular space] ⇌ H+ [cytosol] + L-isoleucine [cytosol]
   Genes: ERR1203924.contigs.RAST.CDS.1454

70. Lactose transport via PEP:Pyr PTS (LACpts), EC 2.8.3.1
   Lactose [extracellular space] + Phosphoenolpyruvate [cytosol] → Lactose 6-phosphate [cytosol] + Pyruvate [cytosol]
   Genes: ERR1203924.contigs.RAST.CDS.400 or ERR1203924.contigs.RAST.CDS.399 or ERR1203924.contigs.RAST.CDS.400

71. L-leucine reversible transport via proton symport (LEUt2r)
   H+ [extracellular space] + L-leucine [extracellular space] ⇌ H+ [cytosol] + L-leucine [cytosol]
   Genes: ERR1203924.contigs.RAST.CDS.1454

72. L-lysine reversible transport via proton symport (LYSt2r)
   H+ [extracellular space] + L-lysine [extracellular space] ⇌ H+ [cytosol] + L-lysine [cytosol]

73. L-Lactate Reversible Transport via Proton Symport (L_LACt2r)
   H+ [extracellular space] + L-lactate [extracellular space] ⇌ H+ [cytosol] + L-lactate [cytosol]

74. maltose transport via ABC system (MALTabc), EC 3.6.3.19
   ATP [cytosol] + H2O [cytosol] + Maltose [extracellular space] → ADP [cytosol] + H+ [cytosol] + Maltose [cytosol] + phosphate [cytosol]
   Genes: (ERR1203924.contigs.RAST.CDS.715 and unknown genes or ERR1203924.contigs.RAST.CDS.1043

75. maltose transport via PEP:Pyr PTS (MALTpts)
   Maltose [extracellular space] + Phosphoenolpyruvate [cytosol] → Maltose 6-phosphate [cytosol] + Pyruvate [cytosol]
   Genes: (ERR1203924.contigs.RAST.CDS.475 or ERR1203924.contigs.RAST.CDS.1258 or ERR1203924.contigs.RAST.CDS.3049 or ERR1203924.contigs.RAST.CDS.1179) and (ERR1203924.contigs.RAST.CDS.1258 or ERR1203924.contigs.RAST.CDS.475 or ERR1203924.contigs.RAST.CDS.1179 or ERR1203924.contigs.RAST.CDS.3049) and unknown gene and ERR1203924.contigs.RAST.CDS.71

76. mannotriose transport via ABC transporter (MANTRabc)
   ATP [cytosol] + H2O [cytosol] + mannotriose (beta-1,4) [extracellular space] → ADP [cytosol] + H+ [cytosol] + mannotriose (beta-1,4) [cytosol] + phosphate [cytosol]

77. mannose transport via ABC transporter (MANabc)
   ATP [cytosol] + H2O [cytosol] + D-Mannose [extracellular space] → ADP [cytosol] + H+ [cytosol] + D-Mannose [cytosol] + phosphate [cytosol]

78. D-mannose transport via PEP:Pyr PTS (MANpts)
   D-Mannose [extracellular space] + Phosphoenolpyruvate [cytosol] → D-Mannose 6-phosphate [cytosol] + Pyruvate [cytosol]
   Genes: (ERR1203924.contigs.RAST.CDS.888 or ERR1203924.contigs.RAST.CDS.2671 or ERR1203924.contigs.RAST.CDS.101 or ERR1203924.contigs.RAST.CDS.1175 or ERR1203924.contigs.RAST.CDS.2692) or (ERR1203924.contigs.RAST.CDS.71 and (ERR1203924.contigs.RAST.CDS.1177 or ERR1203924.contigs.RAST.CDS.103) and (ERR1203924.contigs.RAST.CDS.891 or ERR1203924.contigs.RAST.CDS.1177 or ERR1203924.contigs.RAST.CDS.104) and (ERR1203924.contigs.RAST.CDS.102 or ERR1203924.contigs.RAST.CDS.889 or ERR1203924.contigs.RAST.CDS.2672 or ERR1203924.contigs.RAST.CDS.1176 or ERR1203924.contigs.RAST.CDS.2693) and unknown gene)

79. Melibiose transport in via symport, reversible (MELIBt2r)
   H+ [extracellular space] + Melibiose [extracellular space] ⇌ H+ [cytosol] + Melibiose [cytosol]
   Genes: ERR1203924.contigs.RAST.CDS.1789 or ERR1203924.contigs.RAST.CDS.1790

80. L-methionyl-L-alanine transport via ABC system (METALAabc)
   ATP [cytosol] + H2O [cytosol] + L-methionyl-L-alanine [extracellular space] → ADP [cytosol] + H+ [cytosol] + L-methionyl-L-alanine [cytosol] + phosphate [cytosol]
   Genes: ERR1203924.contigs.RAST.CDS.681 or ERR1203924.contigs.RAST.CDS.683 or ERR1203924.contigs.RAST.CDS.682 or ERR1203924.contigs.RAST.CDS.680

81. D-methionine transport via ABC system (METDabc)
   ATP [cytosol] + H2O [cytosol] + D-Methionine [extracellular space] → ADP [cytosol] + H+ [cytosol] + D-Methionine [cytosol] + phosphate [cytosol]
   Genes: (ERR1203924.contigs.RAST.CDS.2162 or ERR1203924.contigs.RAST.CDS.741) and unknown gene and (ERR1203924.contigs.RAST.CDS.742 or ERR1203924.contigs.RAST.CDS.2163)

82. L-methionine S-oxide transport via ABC system (METSOX1abc)
   ATP [cytosol] + H2O [cytosol] + L-Methionine Sulfoxide [extracellular space] → ADP [cytosol] + H+ [cytosol] + L-Methionine Sulfoxide [cytosol] + phosphate [cytosol]
   Genes: (ERR1203924.contigs.RAST.CDS.2162 or ERR1203924.contigs.RAST.CDS.741) and unknown gene and (ERR1203924.contigs.RAST.CDS.2163 or ERR1203924.contigs.RAST.CDS.742)

83. L-methionine R-oxide transport via ABC system (METSOX2abc)
   ATP [cytosol] + H2O [cytosol] + L-methionine-R-sulfoxide [extracellular space] → ADP [cytosol] + H+ [cytosol] + L-methionine-R-sulfoxide [cytosol] + phosphate [cytosol]
   Genes: (ERR1203924.contigs.RAST.CDS.2163 or ERR1203924.contigs.RAST.CDS.742) and unknown gene and (ERR1203924.contigs.RAST.CDS.2162 or ERR1203924.contigs.RAST.CDS.741)

84. L-methionine transport via ABC system (METabc)
   ATP [cytosol] + H2O [cytosol] + L-methionine [extracellular space] → ADP [cytosol] + H+ [cytosol] + L-methionine [cytosol] + phosphate [cytosol]
   Genes: (ERR1203924.contigs.RAST.CDS.741 or ERR1203924.contigs.RAST.CDS.2162) and unknown gene and (ERR1203924.contigs.RAST.CDS.2163 or ERR1203924.contigs.RAST.CDS.742)

85. Menaquinone secretion (menaquinone 7) (MK7te)
   Menaquinone 7 [extracellular space] → Menaquinone 7 [cytosol]

86. mannitol transport via PEP:Pyr PTS (MNLpts)
   D-Mannitol [extracellular space] + Phosphoenolpyruvate [cytosol] → D-Mannitol 1-phosphate [cytosol] + Pyruvate [cytosol]
   Genes: ERR1203924.contigs.RAST.CDS.71 and unknown genes

87. manganese transport in via proton symport (MNt2)
   H+ [extracellular space] + Mn2+ [extracellular space] → H+ [cytosol] + Mn2+ [cytosol]

88. Nicotinic acid transport by proton symport reversible (NACt2r)
   H+ [cytosol] + Nicotinate [cytosol] ⇌ H+ [extracellular space] + Nicotinate [extracellular space]

89. Sodium Proton Antiporter (H:Na Is 1:1) (NAt3_1)
   H+ [extracellular space] + Sodium [cytosol] ⇌ H+ [cytosol] + Sodium [extracellular space]
   Genes: ERR1203924.contigs.RAST.CDS.1281 or (ERR1203924.contigs.RAST.CDS.1281 and unknown gene)

90. Transport of Ammonium ion (NH4tb), EC 3.2.1.18
   Ammonium [extracellular space] ⇌ Ammonium [cytosol]

91. NMN permease (NMNP)
   NMN [extracellular space] → NMN [cytosol]
   Genes: ERR1203924.contigs.RAST.CDS.2446

92. nitrate transport via ABC system (NO3abc)
   ATP [cytosol] + H2O [cytosol] + Nitrate [extracellular space] → ADP [cytosol] + H+ [cytosol] + Nitrate [cytosol] + phosphate [cytosol]
   Genes: ERR1203924.contigs.RAST.CDS.3481

93. O2 transport in via diffusion (O2t5i)
   O2 [extracellular space] → O2 [cytosol]

94. Lead (Pb+2) ABC transporter (PBt)
   ATP [cytosol] + H2O [cytosol] + Lead [cytosol] → ADP [cytosol] + H+ [cytosol] + Lead [extracellular space] + phosphate [cytosol]
   Genes: ERR1203924.contigs.RAST.CDS.2487 or ERR1203924.contigs.RAST.CDS.1590 or ERR1203924.contigs.RAST.CDS.873 or ERR1203924.contigs.RAST.CDS.2473

95. phosphate transport via ABC system (PIabc), EC 3.6.3.27
   ATP [cytosol] + H2O [cytosol] + phosphate [extracellular space] → ADP [cytosol] + H+ [cytosol] + 2 phosphate [cytosol]
   Genes: ERR1203924.contigs.RAST.CDS.2960 and ERR1203924.contigs.RAST.CDS.2961 and ERR1203924.contigs.RAST.CDS.2962 and ERR1203924.contigs.RAST.CDS.2959

96. PIt7ir
   3 Sodium [extracellular space] + phosphate [extracellular space] → 3 Sodium [cytosol] + phosphate [cytosol]
   Genes: ERR1203924.contigs.RAST.CDS.179 or ERR1203924.contigs.RAST.CDS.2575 or ERR1203924.contigs.RAST.CDS.2650 or ERR1203924.contigs.RAST.CDS.1587

97. Pantothenate sodium symporter (PNTOt4)
   Sodium [extracellular space] + (R)-Pantothenate [extracellular space] → Sodium [cytosol] + (R)-Pantothenate [cytosol]

98. 3-phenylpropionate transport via proton symport, reversible (PPPNt2r)
   H+ [extracellular space] + Phenylpropanoate [extracellular space] ⇌ H+ [cytosol] + Phenylpropanoate [cytosol]
   Genes: ERR1203924.contigs.RAST.CDS.1005 or ERR1203924.contigs.RAST.CDS.3058

99. L-proline transport via ABC system (PROabc)
   ATP [cytosol] + H2O [cytosol] + L-proline [extracellular space] → ADP [cytosol] + H+ [cytosol] + phosphate [cytosol] + L-proline [cytosol]
   Genes: (ERR1203924.contigs.RAST.CDS.1113 or ERR1203924.contigs.RAST.CDS.2662) or ERR1203924.contigs.RAST.CDS.1112

100. Putrescine-ABC transport (PTRCabc), EC 3.6.3.31
   ATP [cytosol] + H2O [cytosol] + Putrescine [extracellular space] → ADP [cytosol] + H+ [cytosol] + phosphate [cytosol] + Putrescine [cytosol]
   Genes: unknown gene and ERR1203924.contigs.RAST.CDS.2131 and ERR1203924.contigs.RAST.CDS.2129 and ERR1203924.contigs.RAST.CDS.2130 and unknown genes

101. Pyridoxamine transport via ECF transporter (PYDAMabc)
   ATP [cytosol] + H2O [cytosol] + Pyridoxamine [extracellular space] → ADP [cytosol] + H+ [cytosol] + phosphate [cytosol] + Pyridoxamine [cytosol]

102. Pyridoxine transport via ECF transporter (PYDXNabc)
   ATP [cytosol] + H2O [cytosol] + Pyridoxine [extracellular space] → ADP [cytosol] + H+ [cytosol] + phosphate [cytosol] + Pyridoxine [cytosol]

103. raffinose transport via ABC system (import) (RAFFabc)
   ATP [cytosol] + H2O [cytosol] + Raffinose [extracellular space] → ADP [cytosol] + H+ [cytosol] + phosphate [cytosol] + Raffinose [cytosol]

104. riboflavin transport in via proton symport reversible (RIBFLVt2r)
   H+ [extracellular space] + Riboflavin [extracellular space] ⇌ H+ [cytosol] + Riboflavin [cytosol]
   Genes: ERR1203924.contigs.RAST.CDS.1366

105. salicin transport via PEP:Pyr PTS (SALCpts)
   Phosphoenolpyruvate [cytosol] + Salicin [extracellular space] → Pyruvate [cytosol] + Salicin 6-phosphate [cytosol]
   Genes: (ERR1203924.contigs.RAST.CDS.1008 or ERR1203924.contigs.RAST.CDS.171 or ERR1203924.contigs.RAST.CDS.778 or ERR1203924.contigs.RAST.CDS.1880 or ERR1203924.contigs.RAST.CDS.3237 or ERR1203924.contigs.RAST.CDS.168 or ERR1203924.contigs.RAST.CDS.372 or ERR1203924.contigs.RAST.CDS.320 or ERR1203924.contigs.RAST.CDS.322) and ERR1203924.contigs.RAST.CDS.71 and (ERR1203924.contigs.RAST.CDS.3237 or ERR1203924.contigs.RAST.CDS.168 or ERR1203924.contigs.RAST.CDS.372 or ERR1203924.contigs.RAST.CDS.320 or ERR1203924.contigs.RAST.CDS.322 or ERR1203924.contigs.RAST.CDS.1008 or ERR1203924.contigs.RAST.CDS.171 or ERR1203924.contigs.RAST.CDS.778 or ERR1203924.contigs.RAST.CDS.1880) and unknown gene and (ERR1203924.contigs.RAST.CDS.372 or ERR1203924.contigs.RAST.CDS.168 or ERR1203924.contigs.RAST.CDS.3237 or ERR1203924.contigs.RAST.CDS.322 or ERR1203924.contigs.RAST.CDS.320 or ERR1203924.contigs.RAST.CDS.171 or ERR1203924.contigs.RAST.CDS.1008 or ERR1203924.contigs.RAST.CDS.1880 or ERR1203924.contigs.RAST.CDS.778)

106. D sorbitol transport via PEPPyr PTS (SBTpts)
   Phosphoenolpyruvate [cytosol] + D-glucitol [extracellular space] → Pyruvate [cytosol] + D-Sorbitol 6-phosphate [cytosol]
   Genes: unknown genes and ERR1203924.contigs.RAST.CDS.71

107. L-serine reversible transport via proton symport (SERt2r)
   H+ [extracellular space] + L-serine [extracellular space] ⇌ H+ [cytosol] + L-serine [cytosol]

108. Siroheme transport via ABC system (SHEMEabc)
   ATP [cytosol] + H2O [cytosol] + Siroheme [extracellular space] → ADP [cytosol] + H+ [cytosol] + phosphate [cytosol] + Siroheme [cytosol]

109. sulfate transport in via proton symport (SO4t2)
   H+ [extracellular space] + sulfate [extracellular space] ⇌ H+ [cytosol] + sulfate [cytosol]
   Genes: ERR1203924.contigs.RAST.CDS.2631

110. spermidine transport via ABC system (SPMDabc), EC 3.6.3.31
   ATP [cytosol] + H2O [cytosol] + Spermidine [extracellular space] → ADP [cytosol] + H+ [cytosol] + phosphate [cytosol] + Spermidine [cytosol]
   Genes: unknown genes and ERR1203924.contigs.RAST.CDS.2129 and ERR1203924.contigs.RAST.CDS.2131 and unknown gene and ERR1203924.contigs.RAST.CDS.2130

111. stachyose transport via ABC system (import) (STYSabc)
   ATP [cytosol] + H2O [cytosol] + Stachyose [extracellular space] → ADP [cytosol] + H+ [cytosol] + phosphate [cytosol] + Stachyose [cytosol]

112. succinate transport via proton symport (SUCCt2r)
   H+ [extracellular space] + Succinate [extracellular space] ⇌ H+ [cytosol] + Succinate [cytosol]

113. sucrose transport via PEP:Pyr PTS (SUCpts), EC 2.7.1.69
   Phosphoenolpyruvate [cytosol] + Sucrose [extracellular space] → Pyruvate [cytosol] + Sucrose 6-phosphate [cytosol]
   Genes: ERR1203924.contigs.RAST.CDS.1079 and ERR1203924.contigs.RAST.CDS.71 and ERR1203924.contigs.RAST.CDS.1079 and unknown gene

114. taurine transport via ABC system (TAURabc), EC 3.6.3.36
   ATP [cytosol] + H2O [cytosol] + Taurine [extracellular space] → ADP [cytosol] + H+ [cytosol] + phosphate [cytosol] + Taurine [cytosol]
   Genes: ERR1203924.contigs.RAST.CDS.3481

115. thiamine transport via ABC system (THMabc)
   ATP [cytosol] + H2O [cytosol] + Thiamin [extracellular space] → ADP [cytosol] + H+ [cytosol] + phosphate [cytosol] + Thiamin [cytosol]

116. L-threonine reversible transport via proton symport (THRt2r)
   H+ [extracellular space] + L-threonine [extracellular space] ⇌ H+ [cytosol] + L-threonine [cytosol]

117. trehalose transport via PEP:Pyr PTS (TREpts), EC 2.7.1.69
   Phosphoenolpyruvate [cytosol] + Trehalose [extracellular space] → Pyruvate [cytosol] + alpha,alpha-Trehalose 6-phosphate [cytosol]
   Genes: ERR1203924.contigs.RAST.CDS.3117 and ERR1203924.contigs.RAST.CDS.3117 and unknown gene and ERR1203924.contigs.RAST.CDS.71

118. uracil transport in via proton symport (URAt2)
   H+ [extracellular space] + uracil [extracellular space] → H+ [cytosol] + uracil [cytosol]
   Genes: ERR1203924.contigs.RAST.CDS.480

119. L-valine reversible transport via proton symport (VALt2r)
   H+ [extracellular space] + L-valine [extracellular space] ⇌ H+ [cytosol] + L-valine [cytosol]
   Genes: ERR1203924.contigs.RAST.CDS.1454

120. xanthine transport in via proton symport (XANt2)
   H+ [extracellular space] + Xanthine [extracellular space] → H+ [cytosol] + Xanthine [cytosol]
   Genes: ERR1203924.contigs.RAST.CDS.3354

121. Major Facilitator (Mfs) Tcdb:2.A.18.6.3 (r1144)
   L-glutamate [extracellular space] + Sodium [extracellular space] → L-glutamate [cytosol] + Sodium [cytosol]
   Genes: ERR1203924.contigs.RAST.CDS.3390 or ERR1203924.contigs.RAST.CDS.2560

122. Y+Lat2 Utilized Transport (r1667)
   L-arginine [extracellular space] + Ornithine [cytosol] ⇌ L-arginine [cytosol] + Ornithine [extracellular space]
   Genes: ERR1203924.contigs.RAST.CDS.2996

123. Major Facilitator(MFS) TCDB:2.A.1.14.6 (r2137)
   Chloride [extracellular space] ⇌ Chloride [cytosol]
   Genes: ERR1203924.contigs.RAST.CDS.3290

124. Copper transport via ABC system (Cuabc), EC 3.6.3.4
   ATP [cytosol] + Cu2+ [extracellular space] + H2O [cytosol] → ADP [cytosol] + Cu2+ [cytosol] + H+ [cytosol] + phosphate [cytosol]
   Genes: ERR1203924.contigs.RAST.CDS.2473 or ERR1203924.contigs.RAST.CDS.873 or ERR1203924.contigs.RAST.CDS.1590 or ERR1203924.contigs.RAST.CDS.2487

125. Copper export via ATPase (Cut1), EC 3.6.3, 3.6.3.4
   ATP [cytosol] + Cu2+ [cytosol] + H2O [cytosol] → ADP [cytosol] + Cu2+ [extracellular space] + H+ [cytosol] + phosphate [cytosol]
   Genes: ERR1203924.contigs.RAST.CDS.2473 or ERR1203924.contigs.RAST.CDS.2487 or ERR1203924.contigs.RAST.CDS.1590 or ERR1203924.contigs.RAST.CDS.873

126. H+/K+ Gastric/Non-Gastric P-ATPase And ABC ATPase (HKt), EC 3.6.3.10, 3.6.3.12
   ATP [cytosol] + H2O [cytosol] + potassium [extracellular space] → ADP [cytosol] + H+ [extracellular space] + potassium [cytosol] + phosphate [cytosol]
   Genes: ERR1203924.contigs.RAST.CDS.2521 or ERR1203924.contigs.RAST.CDS.2520 or ERR1203924.contigs.RAST.CDS.2522

127. potassium transport via uniport reversible (facilitated diffusion) (Kt1r)
   potassium [extracellular space] ⇌ potassium [cytosol]

128. potassium proton antiporter irreversible (Kt3)
   H+ [extracellular space] + potassium [cytosol] → H+ [cytosol] + potassium [extracellular space]
   Genes: (ERR1203924.contigs.RAST.CDS.3463 or ERR1203924.contigs.RAST.CDS.3411) or ERR1203924.contigs.RAST.CDS.3466 or (ERR1203924.contigs.RAST.CDS.3465 or ERR1203924.contigs.RAST.CDS.3412 or ERR1203924.contigs.RAST.CDS.1821 or ERR1203924.contigs.RAST.CDS.3464 or ERR1203924.contigs.RAST.CDS.1822)

129. Zinc transport out via antiport (ZN2t4)
   H+ [extracellular space] + potassium [extracellular space] + Zinc [cytosol] ⇌ H+ [cytosol] + potassium [cytosol] + Zinc [extracellular space]

130. magnesium transport via ABC system (MG2abc), EC 3.6.3.2
   ATP [cytosol] + H2O [cytosol] + magnesium [extracellular space] → ADP [cytosol] + H+ [cytosol] + magnesium [cytosol] + phosphate [cytosol]

131. magnesium transport in/out via permease (no H+) (MGt5)
   magnesium [cytosol] ⇌ magnesium [extracellular space]
   Genes: ERR1203924.contigs.RAST.CDS.1999

132. D-ribose transport out via ABC system (RIBABCte)
   ATP [cytosol] + H2O [cytosol] + D-ribose [cytosol] → ADP [cytosol] + H+ [cytosol] + phosphate [cytosol] + D-ribose [extracellular space]
   Genes: ERR1203924.contigs.RAST.CDS.278 and unknown genes

133. D-ribose transport via ABC system (RIBabc), EC 3.6.3.17
   ATP [cytosol] + H2O [cytosol] + D-ribose [extracellular space] → ADP [cytosol] + H+ [cytosol] + phosphate [cytosol] + D-ribose [cytosol]
   Genes: unknown genes and ERR1203924.contigs.RAST.CDS.278 and unknown gene